Phosphatidylethanolamine biosynthesis in Streptomyces diacarni

Class: Phospholipid metabolism. Proteins placed by automatic annotation (unreviewed entries).

Sub-pathway: phosphatidylethanolamine from CDP-diacylglycerol
Step 2 of 2: phosphatidylserine decarboxylase (EC 4.1.1.65). Genes: psd (DTL70_17465, A0A367EU67)
  a 1,2-diacyl-sn-glycero-3-phospho-L-serine + H(+) = a 1,2-diacyl-sn-glycero-3-phosphoethanolamine + CO2 [RHEA:20828]
